Clusters of the STRING functional association network
Organism: Pseudomonas poae RE*1-1-14

Efflux transmembrane transporter activity, and RND efflux pump, membrane fusion protein, barrel-sandwich domain: AGE24809.1, AGE24810.1, AGE24811.1, AGE25379.1, AGE25481.1, macB, AGE25599.1, AGE25600.1, AGE25601.1, AGE26090.1, AGE26091.1, AGE26257.1, AGE26450.1, macB-2, AGE26452.1
beta-Lactam resistance: AGE24809.1, AGE24810.1, AGE24811.1, AGE26090.1, AGE26091.1, AGE26257.1
Macrolide export protein MacA, alpha-hairpin domain superfamily, and Antibiotic resistance: AGE25481.1, macB, AGE26450.1, macB-2, AGE26452.1
Acriflavin resistance protein, and Efflux pump complex: AGE26061.1, AGE26062.1, AGE26063.1, AGE26064.1, AGE26422.1, AGE26423.1, AGE26424.1
Mixed, incl. HlyD family secretion protein, and Alginate lyase: AGE25376.1, AGE25377.1, AGE25378.1, AGE28473.1, AGE28474.1, AGE28475.1, AGE28476.1
Mixed, incl. PsrA, tetracyclin repressor-like, C-terminal domain, and Membrane fusion protein, biotin-lipoyl like domain: AGE26343.1, AGE26344.1, AGE26345.1, AGE26346.1, AGE26347.1
Mixed, incl. Barrel-sandwich domain of CusB or HlyD membrane-fusion, and RND efflux system, outer membrane lipoprotein, NodT: AGE26434.1, AGE26435.1, AGE28396.1, AGE28397.1, AGE28398.1, AGE28399.1
Mixed, incl. Cation efflux family, and Aldonate transmembrane transport: AGE24092.1, AGE24093.1, AGE24094.1, AGE24095.1, AGE24096.1
Elongation factor, and Transmembrane protein TauE-like: AGE25067.1, AGE25068.1, AGE25069.1, efp, AGE25071.1
Mixed, incl. NTF2-like domain superfamily, and FtsX-like permease family: AGE24396.1, AGE24397.1, AGE24398.1, AGE24399.1, AGE24400.1, AGE24401.1, AGE24402.1
Mixed, incl. TAM protein secretion complex, and Drug resistance transporter EmrB-like: emrB, AGE26366.1, AGE26367.1, AGE26368.1, AGE26369.1, AGE26370.1, AGE26371.1
Mixed, incl. Heavy metal sensor kinase, and Transcriptional regulatory protein PcoR, heavy metal response: AGE24380.1, AGE24381.1, AGE24382.1, AGE24383.1, AGE24384.1
Mixed, incl. Protein of unknown function DUF1656, and Para-hydroxybenzoic acid efflux pump subunit AaeB/fusaric acid resistance protein: AGE24099.1, AGE24100.1, AGE24391.1, AGE24392.1, AGE24393.1, AGE24394.1, AGE24395.1, AGE24784.1, AGE26342.1, AGE26457.1, AGE28400.1, AGE28401.1, AGE28402.1, AGE28403.1, AGE28404.1, AGE28405.1, AGE28406.1, AGE28407.1, AGE28784.1
Mostly uncharacterized, incl. Protein of unknown function DUF1656, and N-acylglucosamine 2-epimerase (GlcNAc 2-epimerase): AGE24099.1, AGE24100.1, AGE24391.1, AGE24392.1, AGE24393.1, AGE24394.1, AGE24395.1, AGE24784.1, AGE26342.1, AGE26457.1, AGE28784.1
Mixed, incl. Protein of unknown function DUF1656, and Para-hydroxybenzoic acid efflux pump subunit AaeB/fusaric acid resistance protein: AGE24391.1, AGE24392.1, AGE24393.1, AGE24394.1, AGE24395.1
Mixed, incl. Protein of unknown function DUF1656, and Para-hydroxybenzoic acid efflux pump subunit AaeB/fusaric acid resistance protein: AGE28403.1, AGE28404.1, AGE28405.1, AGE28406.1, AGE28407.1
DNA repair, and DNA replication: AGE24519.1, nth, mutS, recA, recX, rnhB, dnaE, AGE24759.1, dinG, AGE24762.1, ung, topA, AGE24942.1, AGE24943.1, mfd, deaD, AGE25265.1, AGE25334.1, uvrC, rnhA, dnaQ, AGE25830.1, sbcD, AGE25997.1, uvrA-2, AGE26372.1, uvrB, recQ, AGE26744.1, recR, AGE26806.1, AGE26807.1, dnaX, ligA, holB, dinB, recD, recB, recC, AGE27391.1, AGE27445.1, radA, AGE27525.1, holA, AGE27635.1, uvrA, dnaG, ligB, rep, AGE28112.1, uvrD, dnaA, AGE28270.1, recF, polA, AGE28506.1, mutL, AGE28762.1
Bacterial chemotaxis: AGE24164.1, AGE24389.1, AGE24661.1, AGE24662.1, AGE24663.1, AGE24664.1, AGE24665.1, cheB, AGE24667.1, AGE24878.1, AGE25169.1, AGE25304.1, AGE25388.1, AGE25637.1, AGE25721.1, AGE25722.1, AGE25723.1, AGE25724.1, AGE25725.1, AGE25726.1, AGE25727.1, AGE25728.1, AGE25729.1, AGE25785.1, AGE25786.1, AGE25817.1, AGE25910.1, AGE25925.1, AGE25941.1, AGE25954.1, AGE25958.1, AGE26052.1, AGE26153.1, AGE26214.1, AGE26266.1, AGE26273.1, AGE26553.1, AGE26650.1, AGE26657.1, AGE26658.1, cheB-2, AGE26663.1, AGE26664.1, AGE26665.1, AGE26788.1, AGE27009.1, AGE27010.1, AGE27050.1, AGE27076.1, AGE27209.1, AGE27375.1, AGE27634.1, AGE28083.1, AGE28387.1, AGE28607.1, AGE28608.1, AGE28835.1
Bacterial chemotaxis: AGE24164.1, AGE24389.1, AGE24878.1, AGE25169.1, AGE25304.1, AGE25388.1, AGE25637.1, AGE25721.1, AGE25722.1, AGE25723.1, AGE25724.1, AGE25725.1, AGE25726.1, AGE25727.1, AGE25728.1, AGE25729.1, AGE25785.1, AGE25786.1, AGE25817.1, AGE25910.1, AGE25925.1, AGE25941.1, AGE25958.1, AGE26052.1, AGE26153.1, AGE26214.1, AGE26266.1, AGE26273.1, AGE26553.1, AGE26650.1, AGE26657.1, AGE26658.1, cheB-2, AGE26663.1, AGE26664.1, AGE26665.1, AGE26788.1, AGE27009.1, AGE27010.1, AGE27050.1, AGE27076.1, AGE27209.1, AGE27634.1, AGE28083.1, AGE28387.1, AGE28607.1, AGE28608.1
Bacterial chemotaxis: AGE24389.1, AGE25169.1, AGE25304.1, AGE25388.1, AGE25637.1, AGE25721.1, AGE25722.1, AGE25723.1, AGE25724.1, AGE25725.1, AGE25726.1, AGE25727.1, AGE25728.1, AGE25729.1, AGE25785.1, AGE25786.1, AGE25910.1, AGE25925.1, AGE25941.1, AGE25958.1, AGE26052.1, AGE26214.1, AGE26266.1, AGE26273.1, AGE26553.1, AGE26650.1, AGE26657.1, AGE26658.1, cheB-2, AGE26663.1, AGE26664.1, AGE26665.1, AGE26788.1, AGE27009.1, AGE27010.1, AGE27050.1, AGE27076.1, AGE27634.1, AGE28083.1, AGE28387.1, AGE28607.1, AGE28608.1
Bacterial chemotaxis: AGE24389.1, AGE25169.1, AGE25388.1, AGE25637.1, AGE25721.1, AGE25722.1, AGE25723.1, AGE25724.1, AGE25725.1, AGE25726.1, AGE25727.1, AGE25728.1, AGE25729.1, AGE25785.1, AGE25786.1, AGE25910.1, AGE25925.1, AGE25941.1, AGE25958.1, AGE26052.1, AGE26266.1, AGE26273.1, AGE26553.1, AGE26650.1, AGE26657.1, AGE26658.1, cheB-2, AGE26663.1, AGE26664.1, AGE26665.1, AGE26788.1, AGE27009.1, AGE27010.1, AGE27050.1, AGE27076.1, AGE28083.1, AGE28387.1
Bacterial chemotaxis: AGE24389.1, AGE25388.1, AGE25637.1, AGE25721.1, AGE25722.1, AGE25723.1, AGE25724.1, AGE25725.1, AGE25726.1, AGE25727.1, AGE25728.1, AGE25729.1, AGE25785.1, AGE25786.1, AGE25910.1, AGE25925.1, AGE26266.1, AGE26273.1, AGE26553.1, AGE26650.1, AGE26657.1, AGE26658.1, cheB-2, AGE26663.1, AGE26664.1, AGE26665.1, AGE26788.1, AGE27009.1, AGE27010.1, AGE27050.1, AGE27076.1, AGE28083.1
DNA replication, and DNA repair: AGE24519.1, nth, mutS, recA, recX, rnhB, dnaE, ung, topA, AGE24942.1, AGE24943.1, mfd, deaD, AGE25265.1, AGE25334.1, uvrC, rnhA, dnaQ, AGE25830.1, sbcD, AGE25997.1, uvrA-2, AGE26372.1, uvrB, recQ, AGE26744.1, dnaX, ligA, holB, dinB, recD, recB, recC, AGE27391.1, AGE27445.1, radA, AGE27525.1, holA, AGE27635.1, uvrA, dnaG, ligB, rep, AGE28112.1, uvrD, dnaA, AGE28270.1, recF, polA, AGE28506.1, mutL, AGE28762.1
Bacterial chemotaxis: AGE24389.1, AGE25388.1, AGE25637.1, AGE25721.1, AGE25722.1, AGE25723.1, AGE25724.1, AGE25725.1, AGE25726.1, AGE25727.1, AGE25728.1, AGE25729.1, AGE25910.1, AGE26553.1, AGE26650.1, AGE26657.1, AGE26658.1, cheB-2, AGE26663.1, AGE26664.1, AGE26665.1, AGE26788.1, AGE27009.1, AGE27010.1, AGE27050.1, AGE27076.1, AGE28083.1
Mixed, incl. CheW-like domain, and CheB methylesterase: AGE24389.1, AGE25388.1, AGE25637.1, AGE26553.1, AGE26650.1, AGE26657.1, AGE26658.1, cheB-2, AGE26663.1, AGE26664.1, AGE26665.1, AGE26788.1, AGE27009.1, AGE27010.1, AGE28083.1
CheW-like domain, and CheB methylesterase: AGE24389.1, AGE25388.1, AGE26650.1, AGE26657.1, AGE26658.1, cheB-2, AGE26663.1, AGE26788.1, AGE27010.1, AGE28083.1
Chemotaxis response regulator CheV, and Positive chemotaxis: AGE24389.1, AGE25388.1, AGE26663.1, AGE26788.1, AGE27010.1
DNA replication, and DNA repair: AGE24519.1, nth, mutS, recA, recX, rnhB, dnaE, ung, topA, deaD, AGE25265.1, AGE25334.1, uvrC, rnhA, dnaQ, AGE25830.1, sbcD, AGE25997.1, uvrA-2, AGE26372.1, uvrB, recQ, AGE26744.1, dnaX, ligA, holB, dinB, AGE27445.1, radA, AGE27525.1, holA, AGE27635.1, uvrA, dnaG, ligB, rep, AGE28112.1, uvrD, dnaA, AGE28270.1, recF, polA, AGE28506.1, mutL, AGE28762.1
Mixed, incl. DNA replication, and DNA repair complex: AGE24519.1, mutS, recA, recX, rnhB, dnaE, topA, deaD, AGE25265.1, AGE25334.1, uvrC, rnhA, dnaQ, sbcD, AGE25997.1, uvrA-2, uvrB, recQ, AGE26744.1, dnaX, ligA, holB, AGE27445.1, radA, AGE27525.1, holA, AGE27635.1, uvrA, dnaG, ligB, rep, uvrD, dnaA, AGE28270.1, recF, polA, AGE28506.1, mutL, AGE28762.1
Mixed, incl. Protein-glutamine glutaminase activity, and Protein-glutamate O-methyltransferase activity: AGE25721.1, AGE25722.1, AGE25723.1, AGE25724.1, AGE25725.1, AGE25726.1, AGE25727.1, AGE25728.1, AGE25729.1, AGE25910.1
Protein-glutamine glutaminase activity, and Signal transducing histidine kinase, homodimeric domain: AGE25721.1, AGE25722.1, AGE25724.1, AGE25725.1, AGE25726.1
Mixed, incl. DNA repair complex, and 3-5 DNA helicase activity: mutS, recA, recX, rnhB, deaD, AGE25265.1, AGE25334.1, uvrC, rnhA, sbcD, AGE25997.1, uvrA-2, uvrB, recQ, ligA, AGE27445.1, radA, uvrA, ligB, rep, uvrD, polA, AGE28506.1, mutL
Mixed, incl. Ribonuclease H superfamily, and RecQ zinc-binding: mutS, rnhB, deaD, AGE25265.1, AGE25334.1, rnhA, sbcD, AGE25997.1, recQ, polA, AGE28506.1, mutL
DNA repair complex, and DNA/RNA polymerase superfamily: mutS, AGE25265.1, sbcD, AGE25997.1, polA, mutL
Mixed, incl. Chemotaxis protein CheW, and Protein-glutamate methylesterase/protein-glutamine glutaminase, CheB type: AGE24661.1, AGE24662.1, AGE24663.1, AGE24664.1, AGE24665.1, cheB
CheW-like domain, and Chemotaxis methyl-accepting receptor: AGE27894.1, AGE27895.1, AGE27896.1, AGE27897.1, AGE27898.1
Cilium: AGE25102.1, AGE25103.1, AGE26660.1, motC, fliA, AGE26667.1, flhF, flhA, flhB, fliR, fliQ, fliP, fliO, fliN, fliM, fliL, AGE26679.1, fliJ, fliI, fliH, fliG, fliF, fliE, fliS, AGE26696.1, AGE26697.1, AGE26698.1, flgL, flgK, flgJ, flgI, flgH, flgG, flgF, flgE, flgD, flgC, flgB, flgA, flgM, AGE27013.1, AGE28024.1, motA, motB
Flagellar assembly: AGE26660.1, motC, fliA, flhA, flhB, fliR, fliQ, fliP, fliO, fliN, fliM, fliL, AGE26679.1, fliJ, fliI, fliH, fliG, fliF, fliE, fliS, AGE26696.1, AGE26697.1, AGE26698.1, flgL, flgK, flgJ, flgI, flgH, flgG, flgF, flgE, flgD, flgC, flgB, flgA, flgM, AGE27013.1, motA, motB
Flagellar assembly: flhA, flhB, fliR, fliQ, fliP, fliO, fliN, fliM, fliL, AGE26679.1, fliJ, fliI, fliH, fliG, fliF, fliE, fliS, AGE26696.1, AGE26697.1, AGE26698.1, flgL, flgK, flgJ, flgI, flgH, flgG, flgF, flgE, flgD, flgC, flgB, flgA
Flagellar assembly: flhA, flhB, fliR, fliQ, fliP, fliO, fliN, fliM, fliJ, fliI, fliH, fliG, fliF, fliE, flgL, flgK, flgJ, flgI, flgH, flgG, flgF, flgE, flgD, flgC, flgB, flgA
